Glycine, serine, alanine, and threonine metabolism in Parabacteroides goldsteinii CL02T12C30
Subsystem of AGORA2 Parabacteroides goldsteinii CL02T12C30, a genome-scale metabolic model of Parabacteroides goldsteinii CL02T12C30, version 2.01. It holds 23 reactions and 29 genes.
Reactions are grouped by the subsystem they have in other AGORA2 strains.

reaction | equation | compartment | EC | gene rule | PMID
O3-acetyl-L-serine:pyrazole 1-(2-amino-2-carboxyethyl)transferase | O-Acetyl-L-serine + Pyrazole <-> Acetate + beta-Pyrazol-1-ylalanine + H+ | cytoplasm | - | kdsA | -
aspartate kinase, irreversible | L-aspartate + ATP -> 4-Phospho-L-aspartate + ADP | cytoplasm | - | 999418.3.1593.peg or 999418.3.4260.peg or 999418.3.5410.peg | -
aspartate-semialdehyde dehydrogenase | L-Aspartate 4-semialdehyde + NADP+ + phosphate <-> 4-Phospho-L-aspartate + H+ + NADPH | cytoplasm | 1.2.1.11 | 999418.3.550_2.peg | -
Choline sulfate sulfohydrolase | Choline sulfate + H2O -> Choline + H+ + sulfate | cytoplasm | 3.1.6.6 | HMPREF1076_RS10245 or HMPREF1076_RS15420 | -
choline dehydrogenase | Choline + NAD+ -> betaine aldehyde + H+ + NADH | cytoplasm | 1.1.1.-, 1.1.1.1 | K6V26_RS09960 | -
L-2,4-diaminobutyrate acetyltransferase | Acetyl-CoA + L-2,4-Diaminobutanoate <-> CoA + H+ + N-gamma-Acetyldiaminobutyrate | cytoplasm | - | WP_007653171.1 | -
glycerate dehydrogenase | H+ + 3-hydroxypyruvate + NADH <-> D-glycerate + NAD+ | cytoplasm | 1.1.1.29 | HMPREF1076_RS08240 or HMPREF1076_RS05260 or HMPREF1076_RS05260 or HMPREF1076_RS08240 or HMPREF1076_RS08240 or HMPREF1076_RS05260 | -
Glycerate dehydrogenase (NADP) | H+ + 3-hydroxypyruvate + NADPH <-> D-glycerate + NADP+ | cytoplasm | 1.1.1.79, 1.1.1.81 | HMPREF1076_RS05260 or HMPREF1076_RS08240 or HMPREF1076_RS05260 or HMPREF1076_RS08240 | -
homoserine dehydrogenase (NADH) | L-homoserine + NAD+ <-> L-Aspartate 4-semialdehyde + H+ + NADH | cytoplasm | 1.1.1.3 | 999418.3.1593_1.peg | -
homoserine dehydrogenase (NADPH) | L-homoserine + NADP+ <-> L-Aspartate 4-semialdehyde + H+ + NADPH | cytoplasm | 1.1.1.3 | 999418.3.1593.peg | -
homoserine kinase | ATP + L-homoserine -> ADP + H+ + O-phosphonato-L-homoserine(2-) | cytoplasm | 2.7.1.39 | 999418.3.1592_7.peg | -
Threonine Synthase | H2O + O-phosphonato-L-homoserine(2-) -> phosphate + L-threonine | cytoplasm | 4.2.3.1 | 999418.3.1591.peg | -
Threonine aldolase | L-threonine -> Acetaldehyde + Glycine | cytoplasm | - | 999418.3.4346.peg | -
glycine-cleavage complex | Glycine + H+ + Lipoylprotein -> S-Aminomethyldihydrolipoylprotein + CO2 | cytoplasm | 1.4.4.2 | HMPREF1076_RS26265 | -
glycine cleavage complex | S-Aminomethyldihydrolipoylprotein + 5,6,7,8-Tetrahydrofolate -> Dihydrolipolprotein + 5,10-Methylenetetrahydrofolate + Ammonium | cytoplasm | 2.1.2.10 | (HMPREF1076_RS07660 and HMPREF1076_RS03310) or HMPREF1076_RS05950 or purN | -
glycine-cleavage complex | Dihydrolipolprotein + NAD+ -> H+ + Lipoylprotein + NADH | cytoplasm | 1.8.1.4 | HMPREF1076_RS04680 or (HMPREF1076_RS03310 and HMPREF1076_RS26265) or unknown genes and HMPREF1076_RS03310) | -
Glycine Hydroxymethyltransferase, Reversible | L-serine + 5,6,7,8-Tetrahydrofolate <-> Glycine + H2O + 5,10-Methylenetetrahydrofolate | cytoplasm | 2.1.2.1 | 999418.3.3529.peg | -
glycine C-acetyltransferase | Acetyl-CoA + Glycine <-> L-2-amino-3-oxobutanoic acid + CoA | cytoplasm | 2.3.1.29 | 999418.3.3484_4.peg or 999418.3.5117_5.peg | -
L-threonine dehydrogenase | NAD+ + L-threonine -> L-2-amino-3-oxobutanoic acid + H+ + NADH | cytoplasm | 1.1.1.103 | 999418.3.3485.peg | -
L-Threonine Deaminase | L-threonine -> 2-Oxobutanoate + Ammonium | cytoplasm | 4.3.1.19 | 999418.3.758_1.peg | -
3-Phospho-D-glycerateNAD+ 2-oxidoreductase | 3-Phospho-D-glycerate + NAD+ <-> 3-phosphonatooxypyruvate(3-) + H+ + NADH | cytoplasm | 1.1.1.95 | 999418.3.1450.peg | -
Phosphoserine Transaminase | 3-phosphonatooxypyruvate(3-) + L-glutamate -> 2-Oxoglutarate + O-Phospho-L-serine | cytoplasm | 2.6.1.52 | 999418.3.1449_2.peg | -
Phosphoserine Phosphatase (L-Serine) | H2O + O-Phospho-L-serine -> phosphate + L-serine | cytoplasm | 3.1.3.3 | 999418.3.3866_4.peg | -